One subsystem of EMBL GEMs Corynebacterium xerosis NBRC 16721, a genome-scale metabolic model of Corynebacterium xerosis NBRC 16721: 9 reactions and 8 genes.
The model file names no subsystems; reactions are grouped by the subsystem or pathway that their identifiers have in BiGG, VMH, KEGG or MetaCyc, so a group may be only a fragment of its pathway.

1. Sedoheptulose 1,7-bisphosphate D-glyceraldehyde-3-phosphate-lyase, EC 4.1.2.13
   Sedoheptulose 1,7-bisphosphate ⇌ Dihydroxyacetone phosphate + D-Erythrose 4-phosphate  (cytosol)
   Genes: WP_046649652.1

2. Transaldolase, EC 2.2.1.2
   Glyceraldehyde 3-phosphate + Sedoheptulose 7-phosphate ⇌ D-Erythrose 4-phosphate + D-Fructose 6-phosphate  (cytosol)
   Genes: tal

3. Transketolase, EC 2.2.1.1
   D-Erythrose 4-phosphate + D-Xylulose 5-phosphate ⇌ D-Fructose 6-phosphate + Glyceraldehyde 3-phosphate  (cytosol)
   Genes: tkt

4. Transketolase, EC 2.2.1.1
   Alpha-D-Ribose 5-phosphate + D-Xylulose 5-phosphate ⇌ Glyceraldehyde 3-phosphate + Sedoheptulose 7-phosphate  (cytosol)
   Genes: tkt

5. Glucose 6-phosphate dehydrogenase, EC 1.1.1.49
   D-Glucose 6-phosphate + NADP+ ⇌ 6-phospho-D-glucono-1,5-lactone + H+ + NADPH  (cytosol)
   Genes: WP_082719317.1

6. 6-phosphogluconolactonase, EC 3.1.1.31
   6-phospho-D-glucono-1,5-lactone + H2O → 6-Phospho-D-gluconate + H+  (cytosol)
   Genes: pgl

7. Phosphogluconate dehydrogenase, EC 1.1.1.44
   6-Phospho-D-gluconate + NADP+ → CO2 + NADPH + D-Ribulose 5-phosphate  (cytosol)
   Genes: gndA

8. Ribulose 5-phosphate 3-epimerase, EC 5.1.3.1
   D-Ribulose 5-phosphate ⇌ D-Xylulose 5-phosphate  (cytosol)
   Genes: rpe

9. Ribose-5-phosphate isomerase, EC 5.3.1.6
   Alpha-D-Ribose 5-phosphate ⇌ D-Ribulose 5-phosphate  (cytosol)
   Genes: CX1_RS04160

Subsystem: Pentose phosphate pathway